# Galactose metabolism - Corynebacterium pseudotuberculosis Ft_2193/67
KEGG pathway cpsf00052
Organism: Corynebacterium pseudotuberculosis Ft_2193/67 (Prokaryotes > Bacteria > Actinomycetota > Corynebacterium)
The steps and any description are KEGG's general ones. This genome's genes are matched to them by orthology.
Class: Metabolism > Carbohydrate metabolism

[Galactose degradation, Leloir pathway, galactose => alpha-D-glucose-1P (module M00632, complete in this genome)]
1) D-Galactose <=> alpha-D-Galactose (R10619, EC 5.1.3.3). Catalysed by aldose 1-epimerase: CPTC_01351.
2) alpha-D-Galactose => alpha-D-Galactose 1-phosphate. ATP + alpha-D-Galactose <=> ADP + alpha-D-Galactose 1-phosphate (R01092, EC 2.7.1.6). Catalysed by galactokinase: CPTC_01355, CPTC_02077.
3) alpha-D-Galactose 1-phosphate + UDP-glucose <=> UDP-alpha-D-galactose + D-Glucose 1-phosphate. UDP-glucose + alpha-D-Galactose 1-phosphate <=> D-Glucose 1-phosphate + UDP-alpha-D-galactose (R00955, EC 2.7.7.12). Catalysed by UDPglucose--hexose-1-phosphate uridylyltransferase: CPTC_01354.
4) UDP-alpha-D-galactose <=> UDP-glucose. UDP-glucose <=> UDP-alpha-D-galactose (R00291, EC 5.1.3.2). Catalysed by UDP-glucose 4-epimerase: CPTC_01786.

[Further reactions]
- UDP-alpha-D-galactose <=> UDP-alpha-D-galactofuranose (R00505, EC 5.4.99.9). Catalysed by UDP-galactopyranose mutase: CPTC_00834.
- D-Tagatose 6-phosphate <=> D-Tagatose 1,6-bisphosphate. D-Tagatose 6-phosphate + ATP <=> D-Tagatose 1,6-bisphosphate + ADP (R03236, EC 2.7.1.11). Catalysed by ATP-dependent phosphofructokinase / diphosphate-dependent phosphofructokinase: CPTC_01430.
- alpha-D-Glucose <=> alpha-D-Glucose 6-phosphate. ATP + alpha-D-Glucose <=> ADP + alpha-D-Glucose 6-phosphate (R01786, EC 2.7.1.2). Catalysed by glucokinase: CPTC_00726, CPTC_01997.
- Sucrose => D-Glucose + D-Fructose. Sucrose + H2O <=> D-Fructose + D-Glucose (R00801, EC 3.2.1.26). Catalysed by beta-fructofuranosidase: CPTC_01331.
- Raffinose => Melibiose. Raffinose + H2O <=> Melibiose + D-Fructose (R02410, EC 3.2.1.26). Catalysed by beta-fructofuranosidase: CPTC_01331.
- Stachyose => D-Gal alpha 1->6D-Gal alpha 1->6D-Glucose. Stachyose + H2O <=> D-Gal alpha 1->6D-Gal alpha 1->6D-Glucose + D-Fructose (R03635, EC 3.2.1.26). Catalysed by beta-fructofuranosidase: CPTC_01331.
- D-Glucose 1-phosphate <=> UDP-glucose. UTP + D-Glucose 1-phosphate <=> Diphosphate + UDP-glucose (R00289, EC 2.7.7.9). Catalysed by UTP--glucose-1-phosphate uridylyltransferase: CPTC_01209.
- D-Glucose 1-phosphate <=> alpha-D-Glucose 6-phosphate (R00959, EC 5.4.2.2). Catalysed by phosphoglucomutase: CPTC_00050.

[Compounds on the reference map, across all species]
UDP-glucose; D-Glucose; UDP-alpha-D-galactose; D-Fructose 6-phosphate; Sucrose; D-Fructose; D-Glucose 1-phosphate; Glycerone phosphate; Glycerol; D-Glyceraldehyde 3-phosphate; D-Galactose; myo-Inositol; D-Mannose; Lactose; alpha-D-Glucose; alpha-D-Galactose 1-phosphate; Raffinose; D-Glyceraldehyde; alpha-D-Glucose 6-phosphate; D-Sorbitol; D-Tagatose; D-Galactonate; alpha-D-Galactose; D-Tagatose 6-phosphate; D-Galactose 6-phosphate; N-Acetyl-D-galactosamine; 2-Dehydro-3-deoxy-D-galactonate; alpha-D-Galactosyl-(1->3)-1D-myo-inositol; 2-Dehydro-3-deoxy-6-phospho-D-galactonate; Stachyose; Galactitol; D-Galactosamine; D-Galactono-1,5-lactone; D-Galactono-1,4-lactone; UDP-alpha-D-galactofuranose; D-Tagatose 1,6-bisphosphate; Lactose 6'-phosphate; Melibiitol; Epimelibiose; 3-beta-D-Galactosyl-sn-glycerol; Melibiose; D-Gal alpha 1->6D-Gal alpha 1->6D-Glucose; Galactan; Galactitol 1-phosphate; N-Acetyl-D-galactosamine 6-phosphate; D-Galactosamine 6-phosphate

[Modules complete in this genome]
- Galactose degradation, Leloir pathway, galactose => alpha-D-glucose-1P (M00632)
- UDP-Gal biosynthesis, Gal => UDP-Gal (M00554)
- UDP-Galf biosynthesis, UDP-Glc => UDP-Galf (M01004)

[Related pathways]
- Glycolysis / Gluconeogenesis; Pentose phosphate pathway; Pentose and glucuronate interconversions; Fructose and mannose metabolism; Amino sugar and nucleotide sugar metabolism
